MapMan bin: Protein biosynthesis > aminoacyl-tRNA synthetase activities > glycine-tRNA ligase
Species: Chenopodium quinoa
Database: MapMan bin assignment (MapMan store resource 546)
Identifier: 17.2.9
Parent bin: Protein biosynthesis > aminoacyl-tRNA synthetase activities

Genes assigned to this bin (5):
aur62001366-ra, aur62025581-ra, aur62032217-ra, aur62043309-ra, aur62044211-ra
